1032071.3 (emmamglass/PATHGENN): Amino sugar and nucleotide sugar metabolism
Organism: Arcobacter thermotolerans D2610
29 reactions and 29 genes.
The model file names no subsystems; reactions are grouped by the subsystem or pathway that their identifiers have in BiGG, VMH, KEGG or MetaCyc, so a group may be only a fragment of its pathway.
Identifiers like rgn:RGna_11990 are KEGG genes, often of other species, which seem to stand in for this genome's matching genes.

- Phosphoenolpyruvate + N-Acetyl-D-mannosamine + H2O → 5-acetamido-3,5-dideoxy-D-glycero-beta-D-galacto-non-2-ulopyranosonate + Phosphate in the cytosol. phosphoenolpyruvate:N-acetyl-D-mannosamine C-(1-carboxyvinyl)transferase (phosphate-hydrolysing, 2-carboxy-2-oxoethyl-forming) (EC 2.5.1.56), encoded by san:neuB.
- 5-acetamido-3,5-dideoxy-D-glycero-beta-D-galacto-non-2-ulopyranosonate + CTP → CMP-N-acetylneuraminate + PPi + H+ in the cytosol. CTP:N-acetylneuraminate cytidylyltransferase (EC 2.7.7.43), encoded by rgn:RGna_11990.
- N-Acetylmannosamine 6-phosphate + H2O + Phosphoenolpyruvate → N-Acetylneuraminate 9-phosphate + Phosphate in the cytosol. Phosphoenolpyruvate:N-Acetyl-D-Mannosamine-6-Phosphate C-(1-Carboxyvinyl)Transferase (Phosphate-Hydrolysing, 2-Carboxy-2-Oxoethyl-Forming) (EC 2.5.1.56, 2.5.1.57), encoded by san:neuB.
- CDP-4-dehydro-3,6-dideoxy-D-glucose + NADPH + H+ ⇌ CDPparatose + NADP in the cytosol. rxn02974 (EC 1.-.-.-, 1.1.1.342), encoded by aell:AELL_2674.
- UDP-2,3-diacetamido-2,3-dideoxy-alpha-D-glucuronate ⇌ UDP-2,3-diacetamido-2,3-dideoxy-alpha-D-mannuronate in the cytosol. 2,3-diacetamido-2,3-dideoxy-alpha-D-glucuronate 2-epimerase (EC 5.1.3.23), encoded by abu:Abu_0692.
- H2O ⇌ N-Acetyl-D-glucosaminide in the cytosol. [1,4-(N-Acetyl-beta-D-glucosaminyl)]n glycanohydrolase (EC 3.2.1.14), encoded by roc:HF520_08005.
- H2O → N-Acetyl-beta-D-glucosamine in the cytosol. [1,4-(N-Acetyl-beta-D-glucosaminyl)]n glycanohydrolase (EC 3.2.1.14), encoded by roc:HF520_08005.
- Chitobiose + H2O ⇌ 2 N-Acetyl-beta-D-glucosamine in the cytosol. chitobiose N-acetylglucosaminohydrolase (EC 3.2.1.52), encoded by fbe:FF125_09250 or acre:ACRYA_1135.
- CDP-4-dehydro-3,6-dideoxy-D-glucose + H2O + NAD ⇌ CDP-4-dehydro-6-deoxy-D-glucose + NADH + H+ in the cytosol. CDP-4-dehydro-3,6-dideoxy-D-glucose:NAD+ 3-oxydoreductase (EC 1.17.1.1), encoded by adn:Alide_3615.
- H2O + NADP + CDP-4-dehydro-3,6-dideoxy-D-glucose ⇌ NADPH + H+ + CDP-4-dehydro-6-deoxy-D-glucose in the cytosol. CDP-4-dehydro-3,6-dideoxy-D-glucose:NADP+ 3-oxydoreductase (EC 1.17.1.1), encoded by adn:Alide_3615.
- Acetyl-CoA + UDP-2-acetamido-4-amino-2,4,6-trideoxy-beta-L-altrose → UDP-2,4-bis(acetamido)-2,4,6-trideoxy-beta-L-altropyranose + CoA + H+ in the cytosol. acetyl-CoA:UDP-4-amino-4,6-dideoxy-N-acetyl-beta-L-altrosamine 4-N-acetyltransferase (EC 2.3.1.-, 2.3.1.202), encoded by acre:ACRYA_0128.
- UDP-2,4-bis(acetamido)-2,4,6-trideoxy-beta-L-altropyranose + H2O ⇌ 2,4-Bis(acetamido)-2,4,6-trideoxy-beta-L-altropyranose + UDP in the cytosol. UDP-2,4-bis(acetamido)-2,4,6-trideoxy-beta-L-altropyranose hydrolase (EC 3.6.1.57), encoded by acre:ACRYA_0126.
- 2,4-Bis(acetamido)-2,4,6-trideoxy-beta-L-altropyranose + H2O + Phosphoenolpyruvate → 5,7-Bis(acetylamino)-3,5,7,9-tetradeoxy-L-glycero-alpha-L-manno-2-nonulopyranosonic acid + Phosphate in the cytosol. phosphoenolpyruvate:2,4-bis(acetylamino)-2,4,6-trideoxy-beta-L-altropyranose transferase (phosphate-hydrolysing, 2,7-acetylamino-transfering, 2-carboxy-2-oxoethyl-forming) (EC 2.5.1.97), encoded by acre:ACRYA_0127.
- CTP + 5,7-Bis(acetylamino)-3,5,7,9-tetradeoxy-L-glycero-alpha-L-manno-2-nonulopyranosonic acid → CMP-5,7-diacetamido-3,5,7,9-tetradeoxy-L-glycero-alpha-L-manno-non-2-ulopyranosonate + PPi + H+ in the cytosol. CTP:pseudaminate cytidylyltransferase (EC 2.7.7.81), encoded by ask:EI285_09210.
- NeuNGc + CTP → CMP-NeuNGc + PPi + H+ in the cytosol. Ctp:N-Glycoloylneuraminate Cytidylyltransferase (EC 2.7.7.43), encoded by rgn:RGna_11990.
- D-Glucosamine phosphate + Acetyl-CoA → N-Acetyl-D-glucosamine 6-phosphate + CoA + H+ in the cytosol. Glucosamine-Phosphate N-Acetyltransferase (EC 2.3.1.4), encoded by nct:NMSP_1133.
- CDP-glucose → CDP-4-dehydro-6-deoxy-D-glucose + H2O in the cytosol. CDPglucose 4,6-hydro-lyase (EC 4.2.1.45), encoded by sulc:CVO_08555.
- UDP-MurNAc + NADP ⇌ UDP-N-acetylglucosamine enolpyruvate + NADPH + H+ in the cytosol. UDP-N-acetylmuramate:NADP+ oxidoreductase (EC 1.1.1.158, 1.3.1.98), encoded by acre:ACRYA_0116.
- UDP-MurNAc + NAD ⇌ NADH + H+ + UDP-N-acetylglucosamine enolpyruvate in the cytosol. UDP-N-acetylmuramate:NADP+ oxidoreductase (EC 1.1.1.158, 1.3.1.98), encoded by acre:ACRYA_0116.
- Chitin + H2O ⇌ Chitosan + Acetate + H+ in the cytosol. Chitin Amidohydrolase (EC 3.5.1.41), encoded by bcr:BCAH187_A1959.
- D-Glucosamine phosphate ⇌ D-Glucosamine1-phosphate in the cytosol. Phosphoglucosamine Mutase (EC 5.4.2.10), encoded by acre:ACRYA_1905.
- Acetyl-CoA + D-Glucosamine1-phosphate → CoA + H+ + N-Acetyl-D-glucosamine1-phosphate in the cytosol. Glucosamine-1-Phosphate N-Acetyltransferase (EC 2.3.1.157), encoded by ask:EI285_09045.
- N-Acetyl-D-glucosamine1-phosphate + UTP ⇌ PPi + UDP-N-acetylglucosamine in the cytosol. Udp-N-Acetylglucosamine Diphosphorylase (EC 2.7.7.23), encoded by ask:EI285_09045.
- UDP-N-acetylglucosamine ⇌ UDP-N-acetyl-D-mannosamine in the cytosol. UDP-N-acetyl-D-glucosamine 2-epimerase (EC 5.1.3.14), encoded by tped:TPE_0195.
- UDP-N-acetylglucosamine → UDP-2-acetamido-2,6-dideoxy-beta-L-arabino-4-hexulose + H2O in the cytosol. Udp-N-Acetylglucosamine Hydro-Lyase (Inverting; Udp-2-Acetamido-2,6-Dideoxy-Beta-L-Arabino-Hexos-4-Ulose-Forming) (EC 4.2.1.115), encoded by ask:EI285_09225 or bsm:BSM4216_0908 or gah:GAH_01467.
- UDP-2-acetamido-4-amino-2,4,6-trideoxy-beta-L-altrose + 2-Oxoglutarate ⇌ UDP-2-acetamido-2,6-dideoxy-beta-L-arabino-4-hexulose + L-Glutamate in the cytosol. Udp-4-Amino-4,6-Dideoxy-N-Acetyl-Beta-L-Altrosamine:2-Oxoglutarate Aminotransferase (EC 2.6.1.92), encoded by psyt:DSAG12_01861 or ask:EI285_09220 or clt:CM240_1652.
- UDP-L-Ara4O + L-Glutamate ⇌ UDP-L-Ara4N + 2-Oxoglutarate in the cytosol. rxn07474 (EC 2.6.1.87, 2.6.1.92), encoded by ded:DHBDCA_p2675 or nsa:Nitsa_0395.
- UDP-N-acetylglucosamine + Phosphoenolpyruvate → UDP-N-acetylglucosamine enolpyruvate + Phosphate in the cytosol. Phosphoenolpyruvate:Udp-N-Acetyl-D-Glucosamine 1-Carboxyvinyl-Transferase (EC 2.5.1.7), encoded by acre:ACRYA_0512.
- H2O + 2 NAD + UDP-N-acetyl-D-galactosamine ⇌ UDP-N-acetyl-D-galactosaminuronic acid + 2 NADH + 3 H+ in the cytosol. rxn04703 (EC 1.1.1.-), encoded by paco:AACT_0949.

Genes: san:neuB, acre:ACRYA_0127, aell:AELL_2674, abu:Abu_0692, roc:HF520_08005, psyt:DSAG12_01861, ask:EI285_09220, clt:CM240_1652, adn:Alide_3615, acre:ACRYA_0128, rgn:RGna_11990, nct:NMSP_1133, sulc:CVO_08555, ded:DHBDCA_p2675, nsa:Nitsa_0395, tped:TPE_0195, acre:ACRYA_0116, ask:EI285_09210, acre:ACRYA_0126, bcr:BCAH187_A1959, acre:ACRYA_1905, fbe:FF125_09250, acre:ACRYA_1135, ask:EI285_09225, bsm:BSM4216_0908, gah:GAH_01467, ask:EI285_09045, acre:ACRYA_0512, paco:AACT_0949